L-tyrosine biosynthesis in Streptomyces netropsis

Class: Amino-acid biosynthesis. Proteins placed by automatic annotation (unreviewed entries).

Sub-pathway: (4-hydroxyphenyl)pyruvate from prephenate (NAD(+) route)
Step 1 of 1: prephenate dehydrogenase (EC 1.3.1.12). Genes: FHS38_002697 (A0A7W7LAW7)
  prephenate + NAD(+) = 3-(4-hydroxyphenyl)pyruvate + CO2 + NADH [RHEA:13869]
